# RNA biosynthesis > RNA polymerase II-dependent transcription > transcription termination > R-loop removal > type-1A topoisomerase (TOP3b)

Organism: Acer truncatum
Source: MapMan bin assignment (PLAZA 5.0)

Genes assigned to this bin (1):
- Atru.chr3.1773

Identifier: 15.3.6.2.3
Parent bin: RNA biosynthesis > RNA polymerase II-dependent transcription > transcription termination > R-loop removal
